Sphingolipid metabolism: integrated pathway
Mus musculus pathway, WikiPathways WP4726
This pathway was inferred from Mus musculus pathway [WP4690_107209.gpml] with a 95.0% conversion rate.
Classified as: sphingolipid metabolic pathway; sphingolipid biosynthetic pathway; cholesterol biosynthetic pathway; sphingomyelin metabolic pathway

This pathway is inspired by the Lipidmaps>Sphingolipids pathway (all chain lengths). Sphingolipids are a class of lipids, which act as signal transduction and cell recognition molecules.

This pathway shows all different tail lengths and their conversions into specific products. All products are annotated with lipid-specific identifiers (if available). The general overview pathway can be found here.

How the pathway is wired:
- Palmitoyl-CoA + Serine => 3-keto-sphinganine (catalysed by (Sptlc1, Sptlc2); Rhea 14762)
- 3-keto-sphinganine => Sphinganine (catalysed by Kdsr; Rhea 22642)
- Sphinganine + ATP => Sphinganine-1-phosphate + ADP (catalysed by (Sphk2, Sphk1); Rhea 15466)
- Sphinganine + CoA(22:0) => C22DH-Cer (catalysed by Cers4)
- Sphinganine + CoA(24:0) => C24DH-Cer (catalysed by Cers2, Cers4)
- Sphinganine + CoA(20:0) => C20DH-Cer (catalysed by Cers4)
- Sphinganine + CoA(26:1) => C26:1DH-Cer (catalysed by Cers3)
- Sphinganine + CoA(24:1) => C24:1DH-Cer (catalysed by Cers2)
- Sphinganine + CoA(14:0) => C14DH-Ceramide (catalysed by (Cers5, Cers6))
- Sphinganine + CoA(18:0) => C18DH-Cer (catalysed by (Cers4, CERS1))
- Sphinganine + CoA(16:0) => C16DH-Cer (catalysed by (Cers5, Cers6); Rhea 36540; Kinetic info: [PMID:17977534]; PMID 17977534)
- Sphinganine + CoA(26:0) => C26DH-Cer (catalysed by Cers3)
- Sphinganine-1-phosphate + H₂O => Sphinganine (catalysed by (Sgpp1, Sgpp2); Rhea 27515; PMID 11756451)
- Sphinganine-1-phosphate => Hexadecanal + Ethanolamine-phosphate (catalysed by Sgpl1)
- C22DH-Cer => C22DH CerP
- C22DH-Cer => C22DH SM
- C22DH-Cer => C22DH GlcCer
- C22DH-Cer => C22DH GalCer
- C22DH-Cer => C22 Cer
- C22DH SM => C22DH-Cer
- C22 Cer => C22 SM
- C22 Cer => C22 CerP
- C22 Cer => C22 GlcCer
- C22 Cer => C22 GalCer
- C22 Cer => Sphingosine (catalysed by Asah1)
- C22 SM => C22 Cer
- Sphingosine => Sphingosine-1-phosphate (catalysed by (Sphk2, Sphk1))
- Sphingosine-1-phosphate => Sphingosine (catalysed by (Plpp1, Plpp3, Plpp2))
- Sphingosine-1-phosphate => 1-Hexadecenal + Ethanolamine-phosphate (catalysed by Sgpl1)
- C24DH-Cer => C24DH SM
- C24DH-Cer => C24DH CerP
- C24DH-Cer => C24DH GlcCer
- C24DH-Cer => C24DH GalCer
- C24DH-Cer => C24 Cer
- C24DH SM => C24DH-Cer
- C24 Cer => C24 SM
- C24 Cer => C24 CerP
- C24 Cer => C24 GlcCer
- C24 Cer => C24 GalCer
- C24 Cer => Sphingosine (catalysed by Asah1)
- C24 SM => C24 Cer
- C20DH-Cer => C20DH CerP
- C20DH-Cer => C20DH SM
- C20DH-Cer => C20DH GlcCer
- C20DH-Cer => C20DH GalCer
- C20DH-Cer => C20 Cer
- C20DH SM => C20DH-Cer
- C20 Cer => C20 CerP
- C20 Cer => C20 SM
- C20 Cer => C20 GalCer
- C20 Cer => C20 GlcCer
- C20 Cer => Sphingosine (catalysed by Asah1)
- C20 SM => C20 Cer
- C26:1DH-Cer => C26:1DH SM
- C26:1DH-Cer => C26:1DH CerP
- C26:1DH-Cer => C26:1DH GlcCer
- C26:1DH-Cer => C26:1DH GalCer
- C26:1DH-Cer => C26:1 Cer
- C26:1DH SM => C26:1DH-Cer
- C26:1 Cer => C26:1 SM
- C26:1 Cer => C26:1 CerP
- C26:1 Cer => C26:1 GlcCer
- C26:1 Cer => C26:1 GalCer
- C26:1 Cer => Sphingosine (catalysed by Asah1)
- C26:1 SM => C26:1 Cer
- C24:1DH-Cer => C24:1DH CerP
- C24:1DH-Cer => C24:1DH SM
- C24:1DH-Cer => C24:1DH GlcCer
- C24:1DH-Cer => C24:1DH GalCer
- C24:1DH-Cer => C24:1 Cer
- C24:1DH SM => C24:1DH-Cer
- C24:1 Cer => C24:1 SM
- C24:1 Cer => C24:1 CerP
- C24:1 Cer => C24:1 GlcCer
- C24:1 Cer => C24:1 GalCer
- C24:1 Cer => Sphingosine (catalysed by Asah1)
- C24:1 SM => C24:1 Cer
- C18DH-Cer => C18DH CerP
- C18DH-Cer => C18DH SM
- C18DH-Cer => C18DH GlcCer
- C18DH-Cer => C18DH GalCer
- C18DH-Cer => C18 Cer
- C18DH SM => C18DH-Cer
- C18 Cer => C18 CerP
- C18 Cer => C18 SM
- C18 Cer => C18 GlcCer
- C18 Cer => C18 GalCer
- C18 Cer => Sphingosine (catalysed by Asah1)
- C18 SM => C18 Cer
- C16DH-Cer -> C16DH CerP (catalysed by Cerk)
- C16DH-Cer => C16DH SM (catalysed by (Sgms1, Sgms2))
- C16DH-Cer => C16DH GlcCer (catalysed by Ugcg)
- C16DH-Cer => C16DH GalCer (catalysed by Ugt8a)
- C16DH-Cer => C16 Cer (catalysed by (9130409I23Rik (Degs1l), Degs2))
- C16DH SM => C16DH-Cer (catalysed by Smpd1)
- C16 Cer => C16 CerP (catalysed by Cerk)
- C16 Cer => C16 SM (catalysed by (Sgms1, Sgms2))
- C16 Cer => C16 GlcCer (catalysed by Ugcg)
- C16 Cer => C16 GalCer (catalysed by Ugt8a)
- C16 Cer => Sphingosine (catalysed by Asah1)
- C16 SM => C16 Cer (catalysed by Smpd1)
- C26DH-Cer => C26DH SM
- C26DH-Cer => C26DH CerP
- C26DH-Cer => C26DH GlcCer
- C26DH-Cer => C26DH GalCer
- C26DH-Cer => C26 Cer
- C26DH SM => C26DH-Cer
- C26 Cer => C26 SM
- C26 Cer => C26 CerP
- C26 Cer => C26 GlcCer
- C26 Cer => C26 GalCer
- C26 Cer => Sphingosine (catalysed by Asah1)
- C26 SM => C26 Cer
- High fat diet stimulates Cers5 (PMID 26853464)

Members (26): Plpp1, Cerk, Sgpp1, Asah1, Sgms1, Sphk2, Sgpl1, Ugcg, Sptlc1, Sphk1, Degs1l, Kdsr, Sptlc2, Cers4, Cers5, Cers6, Smpd1, Degs2, Sgms2, Plpp3, Plpp2, Ugt8a, Cers1, Cers2, Cers3, Sgpp2

Compounds: ATP, 3-keto-sphinganine, Palmitoyl-CoA, Serine, Hexadecanal, Ethanolamine-phosphate, H₂O, Sphingosine, Sphinganine, Sphinganine-1-phosphate, C16 CerP, C16DH CerP, C16 SM, C16 GlcCer, C16DH SM, C16DH GlcCer, C16 GalCer, C16DH GalCer, Sphingosine-1-phosphate, 1-Hexadecenal, CoA(16:0), CoA(18:0), CoA(20:0), CoA(22:0), CoA(24:0), CoA(24:1), C16DH-Cer, CoA(26:0), CoA(26:1), ADP, CoA(14:0), C14DH-Ceramide, C16 Cer, C18 CerP, C18DH CerP, C18 SM, C18 GlcCer, C18DH SM, C18DH GlcCer, C18 GalCer, C18DH GalCer, C18DH-Cer, C18 Cer, C20 CerP, C20DH CerP, C20 SM, C20 GlcCer, C20DH SM, C20DH GlcCer, C20 GalCer, C20DH GalCer, C20DH-Cer, C20 Cer, C22 CerP, C22DH CerP, C22 SM, C22 GlcCer, C22DH SM, C22DH GlcCer, C22 GalCer, C22DH GalCer, C22DH-Cer, C22 Cer, C24 CerP, C24DH CerP, C24 SM, C24 GlcCer, C24DH SM, C24DH GlcCer, C24 GalCer, C24DH GalCer, C24DH-Cer, C24 Cer, C24:1 CerP, C24:1DH CerP, C24:1 SM, C24:1 GlcCer, C24:1DH SM, C24:1DH GlcCer, C24:1 GalCer, C24:1DH GalCer, C24:1DH-Cer, C24:1 Cer, C26:1 CerP, C26:1DH CerP, C26:1 SM, C26:1 GlcCer, C26:1DH SM, C26:1DH GlcCer, C26:1 GalCer, C26:1DH GalCer, C26:1DH-Cer, C26:1 Cer, C26 CerP, C26DH CerP, C26 SM, C26 GlcCer, C26DH SM, C26DH GlcCer, C26 GalCer, C26DH GalCer, C26DH-Cer, C26 Cer

Notes on components:
- Palmitoyl-CoA: aka CoA(16:0)
- C16 SM: SM = sphingomyelin
- C16DH SM: SM = sphingomyelin
- CoA(22:0): AKA "Coenzyme A, S-​docosanoate"
- CoA(24:0): AKA "Coenzyme A, S-​(tetracosanoate)​"
- CoA(24:1): AKA "Coenzyme A, S-​(15Z)​-​15-​tetracosenoate"
- Cers2: Original LipidMaps annotation
- CoA(26:0): AKA "Coenzyme A, S-​hexacosanoate"
- Cers4: Protein found in literature (not in original LipidMapsPW)
- C18 SM: SM = sphingomyelin
- C18DH SM: SM = sphingomyelin
- C20 SM: SM = sphingomyelin
- C20DH SM: SM = sphingomyelin
- C22 SM: SM = sphingomyelin
- C22DH SM: SM = sphingomyelin
- C24 SM: SM = sphingomyelin
- C24DH SM: SM = sphingomyelin
- C24:1 SM: SM = sphingomyelin
- C24:1DH SM: SM = sphingomyelin
- C26:1 SM: SM = sphingomyelin
- C26:1DH SM: SM = sphingomyelin
- C26 SM: SM = sphingomyelin
- C26DH SM: SM = sphingomyelin
Literature for components:
- 3-keto-sphinganine: PMID 12011104
- Palmitoyl-CoA: PMID 12011104
- Serine: PMID 12011104
- Sphinganine: PMID 12011104
- Cers5: PMID 16100120, 26853464, 15823095
- Cers6: PMID 15823095
- CERS1: PMID 15823095
- Cers2: PMID 15823095
- Cers4: PMID 15823095
- Cers5: PMID 15823095
- C16 Cer: PMID 12011104
References:
- Merrill AH Jr (2002) De novo sphingolipid biosynthesis: a necessary, but dangerous, pathway. J Biol Chem. PMID 12011104
- Lahiri S et al. (2005) LASS5 is a bona fide dihydroceramide synthase that selectively utilizes palmitoyl-CoA as acyl donor. J Biol Chem. PMID 16100120
- Lahiri S et al. (2007) Kinetic characterization of mammalian ceramide synthases: determination of K(m) values towards sphinganine. FEBS Lett. PMID 17977534
- Dennis EA et al. (2010) A mouse macrophage lipidome. J Biol Chem. PMID 20923771
- Mizutani Y et al. (2005) Mammalian Lass6 and its related family members regulate synthesis of specific ceramides. Biochem J. PMID 15823095
- Le Stunff H et al. (2002) Characterization of murine sphingosine-1-phosphate phosphohydrolase. J Biol Chem. PMID 11756451
- Gosejacob D et al. (2016) Ceramide Synthase 5 Is Essential to Maintain C16:0-Ceramide Pools and Contributes to the Development of Diet-induced Obesity. J Biol Chem. PMID 26853464